EMBL GEMs Mucilaginibacter lappiensis ATCC BAA 1855: Lysine biosynthesis
Organism: Mucilaginibacter lappiensis ATCC BAA 1855
4 reactions and 3 genes.
The model file names no subsystems; reactions are grouped by the subsystem or pathway that their identifiers have in BiGG, VMH, KEGG or MetaCyc, so a group may be only a fragment of its pathway.

1. Dihydrodipicolinate reductase (NADH) reversible, EC 1.3.1.26
   2,3-Dihydrodipicolinate + H+ + NADH <=> NAD+ + 2,3,4,5-Tetrahydrodipicolinate  (cytosol)
   Genes: WP_076376036.1

2. L-2,3,4,5-tetrahydrodipicolinate N2-acetyltransferase, EC 2.3.1.89
   Acetyl-CoA + H2O + 2,3,4,5-Tetrahydrodipicolinate => CoA + N-Acetyl-L-2-amino-6-oxopimelate  (cytosol)
   Genes: WP_076375210.1

3. E N-acetyl-L,L-diaminopimelate aminotransferase, EC 2.6.1.-
   L-Glutamate + N-Acetyl-L-2-amino-6-oxopimelate <=> 2-Oxoglutarate + N6-Acetyl-LL-2,6-diaminoheptanedioate  (cytosol)
   Genes: WP_076374232.1

4. N-acetyl-L,L-diaminopimelate deacetylase, EC 3.5.1.47
   H2O + N6-Acetyl-LL-2,6-diaminoheptanedioate <=> LL-2,6-Diaminoheptanedioate + Acetate  (cytosol)